Chondroitin sulfate biosynthesis in Tursiops truncatus

Class: Glycan metabolism. Proteins placed by automatic annotation (unreviewed entries).

Member: protein xylosyltransferase (EC 2.4.2.26). Genes: XYLT1 (A0A6J3Q456), XYLT2 (A0A6J3QMF4)
  L-seryl-[protein] + UDP-alpha-D-xylose = 3-O-(beta-D-xylosyl)-L-seryl-[protein] + UDP + H(+) [RHEA:50192]
